Gut microbiome atlas model msp_0740: Aminoacyl-tRNA biosynthesis
Organism: unclassified Lachnospiraceae (metagenomic species pangenome msp_0740)
18 reactions.
The model file names no subsystems; reactions are grouped by the subsystem or pathway that their identifiers have in BiGG, VMH, KEGG or MetaCyc, so a group may be only a fragment of its pathway.

reaction | equation | compartment | EC | gene rule | PMID
L-Tyrosine:tRNA(Tyr) ligase (AMP-forming) | ATP + H+ + L-Tyrosine + tRNA(Tyr) → PPi + AMP + L-Tyrosyl-tRNA(Tyr) | cytosol | 6.1.1.1 | - | -
L-Alanine:tRNA(Ala) ligase (AMP-forming) | ATP + L-Alanine + H+ + tRNA(Ala) → PPi + AMP + L-Alanyl-tRNA | cytosol | 6.1.1.7 | - | -
L-Arginine:tRNA(Arg) ligase (AMP-forming) | ATP + L-Arginine + H+ + tRNA(Arg) → PPi + AMP + L-Arginyl-tRNA | cytosol | 6.1.1.19 | - | -
L-Asparagine:tRNA(Asn) ligase (AMP-forming) | ATP + H+ + L-Asparagine + tRNA(Asn) → PPi + AMP + Asn-tRNA(Asn) | cytosol | 6.1.1.22 | - | -
L-Cysteine:tRNA(Cys) ligase (AMP-forming) | ATP + H+ + L-Cysteine + tRNA(Cys) → PPi + AMP + L-Cysteinyl-tRNA(Cys) | cytosol | 6.1.1.16 | - | -
L-Glutamine:tRNA(Gln) ligase (AMP-forming) | ATP + L-Glutamine + H+ + tRNA(Gln) → PPi + AMP + Gln-tRNA(Gln) | cytosol | 6.1.1.18 | - | -
Glycine:tRNA(Gly) ligase (AMP-forming) | ATP + Glycine + H+ + tRNA(Gly) → PPi + AMP + Glycyl-tRNA(Gly) | cytosol | 6.1.1.14 | - | -
L-Histidine:tRNA(His) ligase (AMP-forming) | ATP + H+ + L-Histidine + tRNA(His) → PPi + AMP + L-Histidyl-tRNA(His) | cytosol | 6.1.1.21 | - | -
L-Isoleucine:tRNA(Ile) ligase (AMP-forming) | ATP + H+ + L-Isoleucine + tRNA(Ile) → PPi + AMP + L-Isoleucyl-tRNA(Ile) | cytosol | 6.1.1.5 | - | -
L-Leucine:tRNA(Leu) ligase (AMP-forming) | ATP + H+ + L-Leucine + tRNA(Leu) → PPi + AMP + L-Leucyl-tRNA | cytosol | 6.1.1.4 | - | -
L-Methionine:tRNAMet ligase (AMP-forming) | ATP + L-Methionine + H+ + tRNA(Met) → PPi + AMP + L-Methionyl-tRNA | cytosol | 6.1.1.10 | - | -
L-Phenylalanine:tRNA(Ala) ligase (AMP-forming) | ATP + L-Phenylalanine + H+ + tRNA(Phe) → PPi + AMP + L-Phenylalanyl-tRNA(Phe) | cytosol | 6.1.1.20 | - | -
L-Proline:tRNA(Pro) ligase (AMP-forming) | ATP + H+ + L-Proline + tRNA(Pro) → PPi + AMP + L-Prolyl-tRNA(Pro) | cytosol | 6.1.1.15 | - | -
L-Serine:tRNA(Ser) ligase (AMP-forming) | ATP + L-Serine + tRNA(Ser) → PPi + AMP + L-Seryl-tRNA(Ser) | cytosol | 6.1.1.11 | - | -
L-Threonine:tRNA(Thr) ligase (AMP-forming) | ATP + L-Threonine + tRNA(Thr) → PPi + AMP + L-Threonyl-tRNA(Thr) | cytosol | 6.1.1.3 | - | -
L-Tryptophan -tRNA(Trp) ligase (AMP-forming) | ATP + L-Tryptophan + H+ + tRNA(Trp) → PPi + AMP + L-Tryptophanyl-tRNA(Trp) | cytosol | 6.1.1.2 | - | -
L-Valine:tRNAVal ligase (AMP-forming) | ATP + H+ + L-Valine + tRNA(Val) → PPi + AMP + L-Valyl-tRNA(Val) | cytosol | 6.1.1.9 | - | -
L-Aspartate:tRNA(Asp) ligase (AMP-forming) | ATP + L-Aspartate + H+ + tRNA(Asp) → PPi + AMP + L-Aspartyl-tRNA(Asp) | cytosol | 6.1.1.12, 6.1.1.23 | - | -